MapMan bin: Protein biosynthesis > organelle machinery > mitochondrial ribosome > large ribosomal subunit proteome > component mtRPL20
Species: Oryza alta
Database: MapMan bin assignment (PLAZA 5.0)
Identifier: 17.7.1.1.19
Parent bin: Protein biosynthesis > organelle machinery > mitochondrial ribosome > large ribosomal subunit proteome

Genes assigned to this bin (4):
- GWHGAZTO004902
- GWHGAZTO035837
- GWHGAZTO057236
- GWHGAZTO084771
